Organism: Davidia involucrata
Source: MapMan bin assignment (PLAZA 5.0)

Genes assigned to this bin (3):
- Dinv13396
- Dinv34639
- Dinv17300

MapMan bin: Chromatin organisation > nucleosome remodeling > other chromatin remodeling activities > SSO1653-like group > chromatin remodeling factor (ERCC6)
Identifier: 12.4.8.2.3
Parent bin: Chromatin organisation > nucleosome remodeling > other chromatin remodeling activities > SSO1653-like group
